One subsystem of 2763664.3 (emmamglass/ProbioticsAndWomensHealth), a genome-scale metabolic model of Jutongia hominis: 7 reactions and 7 genes.
The model file names no subsystems; reactions are grouped by the subsystem or pathway that their identifiers have in BiGG, VMH, KEGG or MetaCyc, so a group may be only a fragment of its pathway.
Identifiers like fsu:Fisuc_1458 are KEGG genes, often of other species, which seem to stand in for this genome's matching genes.

- 1-Alcohol + NAD ⇌ RCHO + NADH + H+ in the cytosol. primary_alcohol:NAD+ oxidoreductase (EC 1.1.1.1, 1.1.1.71), encoded by fsu:Fisuc_1458.
- Butyryl-CoA + FAD ⇌ Crotonyl-CoA + FADH2 in the cytosol. Butanoyl-CoA:oxygen 2-oxidoreductase (EC 1.3.3.6, 1.3.8.1, 1.3.99.-), encoded by dalk:DSCA_58830 or ehl:EHLA_0166 or fnu:FN1424.
- H2O + Crotonyl-CoA ⇌ (S)-3-Hydroxybutyryl-CoA in the cytosol. Probable Enoyl-Coa Hydratase/Isomerase (EC 4.2.1.-, 4.2.1.17, 4.2.1.55), encoded by coo:CCU_27780.
- (2E)-Dodecenoyl-CoA + FADH2 → Lauroyl-CoA + FAD in the cytosol. Lauroyl-CoA:(acceptor) 2,3-oxidoreductase (EC 1.3.3.6, 1.3.99.-, 1.3.99.13), encoded by dalk:DSCA_58830.
- (2E)-Octenoyl-CoA + FADH2 → Octanoyl-CoA + FAD in the cytosol. Octanoyl-CoA:oxygen 2-oxidoreductase (EC 1.3.3.6, 1.3.99.-, 1.3.99.13), encoded by dalk:DSCA_58830.
- (2E)-Decenoyl-CoA + FADH2 → Decanoyl-CoA + FAD in the cytosol. Decanoyl-CoA:(acceptor) 2,3-oxidoreductase (EC 1.3.3.6, 1.3.99.-, 1.3.99.13), encoded by dalk:DSCA_58830.
- 2 Acetyl-CoA ⇌ Acetoacetyl-CoA + CoA in the cytosol. Acetyl-Coa C-Acyltransferase, Putative / 3-Ketoacyl-Coa Thiolase, Putative (EC 2.3.1.9), encoded by bprl:CL2_10520 or meg:DKB62_10335.

Genes: fsu:Fisuc_1458, dalk:DSCA_58830, ehl:EHLA_0166, fnu:FN1424, bprl:CL2_10520, meg:DKB62_10335, coo:CCU_27780

Subsystem: Fatty Acid Degradation